L-arginine biosynthesis in Streptomyces radiopugnans

Class: Amino-acid biosynthesis. Proteins placed by automatic annotation (unreviewed entries).

Sub-pathway: L-arginine from L-ornithine and carbamoyl phosphate
Step 2 of 3: argininosuccinate synthase (EC 6.3.4.5). Genes: argG (SAMN05216481_104268, A0A1H9DUP0), argG (SAMN05216481_11562, A0A1H9IU02)
  L-citrulline + L-aspartate + ATP = 2-(N(omega)-L-arginino)succinate + AMP + diphosphate + H(+) [RHEA:10932]
Step 3 of 3: argininosuccinate lyase (EC 4.3.2.1). Genes: argH (SAMN05216481_11563, A0A1H9IU32)
  2-(N(omega)-L-arginino)succinate = fumarate + L-arginine [RHEA:24020]

Sub-pathway: N(2)-acetyl-L-ornithine from L-glutamate
Step 1 of 4: amino-acid N-acetyltransferase (EC 2.3.1.1); glutamate N-acetyltransferase (EC 2.3.1.35). Genes: argJ (SAMN05216481_11555, A0A1H9ITW6)
  L-glutamate + acetyl-CoA = N-acetyl-L-glutamate + CoA + H(+) [RHEA:24292]
  N(2)-acetyl-L-ornithine + L-glutamate = N-acetyl-L-glutamate + L-ornithine [RHEA:15349]
Step 2 of 4: acetylglutamate kinase (EC 2.7.2.8). Genes: argB (SAMN05216481_11556, A0A1H9ITG0)
  N-acetyl-L-glutamate + ATP = N-acetyl-L-glutamyl 5-phosphate + ADP [RHEA:14629]
Step 3 of 4: N-acetyl-gamma-glutamyl-phosphate reductase (EC 1.2.1.38). Genes: argC (SAMN05216481_104370, A0A1H9DZZ5), argC (SAMN05216481_11554, A0A1H9ITD9)
  N-acetyl-L-glutamate 5-semialdehyde + phosphate + NADP(+) = N-acetyl-L-glutamyl 5-phosphate + NADPH + H(+) [RHEA:21588]
Step 4 of 4: acetylornithine transaminase (EC 2.6.1.11). Genes: argD (SAMN05216481_11557, A0A1H9ITH1)
  N(2)-acetyl-L-ornithine + 2-oxoglutarate = N-acetyl-L-glutamate 5-semialdehyde + L-glutamate [RHEA:18049]

Not placed at a step:
Other members. Genes: SAMN05216481_105181 (A0A1H9EKU0), argR (SAMN05216481_11558, A0A1H9ITI8)
